OPUNC08G18470 targets
Oryza punctata, PlantRegMap

Method: promoter scan with the factor's binding motif, no further support

Genes with the motif in their promoter (226):
OPUNC07G24410, OPUNC11G19310, OPUNC03G01980, OPUNC06G21640, OPUNC04G06170, EPlOPUG00000002766, OPUNC08G07560, OPUNC06G21540, EPlOPUG00000003693, OPUNC08G11380, EPlOPUG00000004043, OPUNC03G29550, OPUNC02G07280, OPUNC10G09720, OPUNC02G23950, OPUNC10G08860, EPlOPUG00000000525, OPUNC08G21210, OPUNC05G08350, OPUNC03G30250, OPUNC01G17570, OPUNC01G11670, OPUNC02G05090, EPlOPUG00000000421, OPUNC04G23530,
OPUNC05G20080, OPUNC05G03130, OPUNC07G21310, OPUNC09G09610, OPUNC05G12000, OPUNC10G09910, OPUNC11G04890, OPUNC08G16670, EPlOPUG00000004676, OPUNC06G20720, OPUNC10G11210, OPUNC01G09040, OPUNC07G02920, OPUNC12G09940, OPUNC04G14540, OPUNC02G23270, OPUNC10G13150, EPlOPUG00000000345, OPUNC02G03030, OPUNC06G23640, OPUNC09G12460, OPUNC02G29880, OPUNC01G13610, OPUNC08G10790, OPUNC03G38040,
OPUNC04G13120, OPUNC12G03440, OPUNC03G15140, OPUNC01G04840, OPUNC03G04430, OPUNC02G27470, EPlOPUG00000001718, EPlOPUG00000004321, OPUNC03G11040, OPUNC07G13140, OPUNC01G29270, EPlOPUG00000000793, OPUNC05G00770, EPlOPUG00000000549, EPlOPUG00000000008, EPlOPUG00000002554, EPlOPUG00000002421, EPlOPUG00000003678, OPUNC01G41660, EPlOPUG00000004559, OPUNC09G02640, EPlOPUG00000001143, OPUNC11G12210, OPUNC05G13560, OPUNC01G28170,
EPlOPUG00000004675, EPlOPUG00000002338, OPUNC03G36860, OPUNC04G11070, OPUNC09G06560, OPUNC07G12160, OPUNC01G31940, OPUNC06G22770, OPUNC06G15030, OPUNC11G06590, OPUNC03G30220, OPUNC10G08990, OPUNC04G28060, OPUNC04G10830, OPUNC03G17050, OPUNC01G39930, OPUNC03G29540, OPUNC08G04210, OPUNC12G09310, OPUNC09G05220, OPUNC12G17860, OPUNC02G18400, OPUNC03G09850, EPlOPUG00000002337, OPUNC09G06900,
OPUNC05G13980, OPUNC01G31720, OPUNC03G26400, EPlOPUG00000002211, OPUNC02G30680, OPUNC04G15070, OPUNC10G14490, OPUNC01G38530, OPUNC04G18670, OPUNC04G22980, OPUNC06G21750, OPUNC10G11600, OPUNC08G04740, OPUNC08G10700, OPUNC05G18540, EPlOPUG00000004209, OPUNC12G14180, OPUNC07G02290, OPUNC01G39840, OPUNC01G01370, OPUNC06G03310, OPUNC05G00730, EPlOPUG00000004795, OPUNC01G28310, OPUNC01G06060,
EPlOPUG00000000582, OPUNC01G15170, EPlOPUG00000003726, EPlOPUG00000004835, OPUNC08G21860, EPlOPUG00000000795, OPUNC01G07340, OPUNC04G21990, OPUNC07G15540, OPUNC11G04150, OPUNC10G09110, OPUNC08G17340, OPUNC08G18980, OPUNC03G17330, OPUNC07G04350, OPUNC12G10520, OPUNC02G17250, OPUNC07G22420, EPlOPUG00000004113, OPUNC11G15060, OPUNC03G33870, OPUNC06G07520, OPUNC06G02740, OPUNC01G11930, OPUNC06G16150,
OPUNC08G21520, OPUNC06G17200, OPUNC02G03610, OPUNC08G10370, OPUNC05G24070, OPUNC11G05780, OPUNC01G21240, OPUNC04G07130, OPUNC03G27580, OPUNC02G20950, OPUNC03G15980, OPUNC10G14420, EPlOPUG00000003659, OPUNC07G16230, OPUNC06G22680, OPUNC04G28390, OPUNC02G02540, OPUNC09G09080, OPUNC03G19900, EPlOPUG00000002432, EPlOPUG00000003225, OPUNC03G10730, OPUNC12G04570, EPlOPUG00000000337, OPUNC11G18890,
OPUNC04G27790, OPUNC04G14490, OPUNC01G20540, OPUNC04G24050, OPUNC06G25470, OPUNC09G05690, OPUNC09G17000, OPUNC05G00620, EPlOPUG00000004363, OPUNC01G32880, OPUNC05G12250, OPUNC06G10520, OPUNC06G06430, OPUNC09G06550, OPUNC06G09120, OPUNC05G00800, OPUNC04G07120, OPUNC08G09550, OPUNC04G07650, EPlOPUG00000000347, OPUNC09G04980, OPUNC02G25350, OPUNC10G02930, OPUNC12G16230, OPUNC12G14250,
EPlOPUG00000004985, OPUNC03G16910, OPUNC09G02550, OPUNC12G16540, OPUNC02G24500, OPUNC07G02930, OPUNC03G03470, EPlOPUG00000000346, EPlOPUG00000004112, OPUNC03G36710, OPUNC02G23230, OPUNC06G04650, EPlOPUG00000000420, OPUNC02G19470, OPUNC11G08720, OPUNC03G23910, OPUNC05G15520, EPlOPUG00000000547, OPUNC10G00420, OPUNC07G15200, OPUNC04G26730, OPUNC05G13570, OPUNC05G16140, OPUNC02G09990, OPUNC07G20610,
EPlOPUG00000004114
